Cell wall organisation > pectin > rhamnogalacturonan I > modification and degradation > alpha-L-arabinofuranosidase activities
Marchantia polymorpha, MapMan bin assignment (PLAZA 5.0)

Identifier: 21.3.2.2.4
Parent bin: Cell wall organisation > pectin > rhamnogalacturonan I > modification and degradation
Child terms with annotated genes: Cell wall organisation > pectin > rhamnogalacturonan I > modification and degradation > alpha-L-arabinofuranosidase activities > bifunctional alpha-L-arabinofuranosidase and beta-D-xylosidase (ASD) (1); Cell wall organisation > pectin > rhamnogalacturonan I > modification and degradation > alpha-L-arabinofuranosidase activities > bifunctional alpha-L-arabinofuranosidase and beta-D-xylosidase (BXL) (5)

Cell wall organisation > pectin > rhamnogalacturonan I > modification and degradation > alpha-L-arabinofuranosidase activities > bifunctional alpha-L-arabinofuranosidase and beta-D-xylosidase (ASD) (1):
Mapoly0051s0113

Cell wall organisation > pectin > rhamnogalacturonan I > modification and degradation > alpha-L-arabinofuranosidase activities > bifunctional alpha-L-arabinofuranosidase and beta-D-xylosidase (BXL) (5):
- Mapoly0015s0087
- Mapoly0069s0044
- Mapoly0071s0042
- Mapoly0106s0041
- Mapoly0124s0035
